EMBL GEMs Pseudomonas citronellolis SJTE 3: Glutamate metabolism
Organism: Pseudomonas citronellolis SJTE 3
5 reactions and 8 genes.
The model file names no subsystems; reactions are grouped by the subsystem or pathway that their identifiers have in BiGG, VMH, KEGG or MetaCyc, so a group may be only a fragment of its pathway.

- ATP + L-Glutamate + Ammonium → ADP + L-Glutamine + H+ + Phosphate in the cytosol. Glutamine synthetase (EC 6.3.1.2), encoded by glnA [WP_009613809_1] or glnT [WP_009622550_1] or WP_064584838.1.
- 2-Oxoglutarate + L-Glutamine + H+ + NADPH → 2 L-Glutamate + NADP+ in the cytosol. Glutamate synthase (NADPH) (EC 1.4.1.13), encoded by WP_043313190.1 and WP_064584717.1.
- L-Glutamate + H+ → 4-Aminobutanoate + CO2 in the cytosol. Glutamate Decarboxylase (EC 4.1.1.15), encoded by WP_064584589.1.
- L-Glutamate + H2O + NAD+ → 2-Oxoglutarate + H+ + NADH + Ammonium in the cytosol. Glutamate dehydrogenase  NAD (EC 1.4.1.4), encoded by WP_064582479.1.
- L-Glutamate + H2O + NADP+ ⇌ 2-Oxoglutarate + H+ + NADPH + Ammonium in the cytosol. Glutamate dehydrogenase (NADP) (EC 1.4.1.4), encoded by WP_064581924.1.

Genes: glnA, glnT, WP_064584838.1, WP_064584589.1, WP_064582479.1, WP_064581924.1, WP_043313190.1, WP_064584717.1